Ubiquinone and other terpenoid-quinone biosynthesis - Mucilaginibacter aureus
KEGG pathway maue00130
Organism: Mucilaginibacter aureus (Prokaryotes > Bacteria > Bacteroidota > Mucilaginibacter)
Genes are placed on KEGG's reference pathway by orthology. The organism may not use every step.
Only part of this genome's gene assignments is listed here.
Class: Metabolism > Metabolism of cofactors and vitamins

## Menaquinone biosynthesis, futalosine pathway (module M00930, partly present)
(1) Chorismate => 3-[(1-Carboxyvinyl)oxy]benzoate. Reaction R10666.
(2) 3-[(1-Carboxyvinyl)oxy]benzoate => 6-Amino-6-deoxyfutalosine. S-Adenosyl-L-methionine + 3-[(1-Carboxyvinyl)oxy]benzoate + H2O <=> 6-Amino-6-deoxyfutalosine + L-Methionine + HCO3- (R10667, EC 2.5.1.120). Catalysed by aminodeoxyfutalosine synthase: mqnE (ACFGVR_17420).
(3) 6-Amino-6-deoxyfutalosine => Futalosine. Reaction R10695.
(4) Futalosine => Dehypoxanthine futalosine. Futalosine + H2O <=> Dehypoxanthine futalosine + Hypoxanthine (R08587, EC 3.2.2.26). Catalysed by futalosine hydrolase: mqnB (ACFGVR_07090).
(5) Dehypoxanthine futalosine => Cyclic dehypoxanthine futalosine. Dehypoxanthine futalosine + S-Adenosyl-L-methionine <=> Cyclic dehypoxanthine futalosine + 5'-Deoxyadenosine + L-Methionine (R08588, EC 1.21.98.1). Catalysed by cyclic dehypoxanthinyl futalosine synthase: mqnC (ACFGVR_22085).
(6) Cyclic dehypoxanthine futalosine => 1,4-Dihydroxy-6-naphthoate. Cyclic dehypoxanthine futalosine <=> 1,4-Dihydroxy-6-naphthoate + Glycerone (R08589, EC 4.1.99.29). Catalysed by 5,8-dihydroxy-2-naphthoate synthase: ACFGVR_07085.

## Further reactions
- 3-(4-Hydroxyphenyl)pyruvate => Homogentisate. 3-(4-Hydroxyphenyl)pyruvate + Oxygen <=> Homogentisate + CO2 (R02521, EC 1.13.11.27). Catalysed by 4-hydroxyphenylpyruvate dioxygenase: hppD (ACFGVR_09575).
